Corynebacterium glutamicum YI

Carbohydrate-active enzymes of this genome, by CAZy family (locus or protein name [GenBank protein]).
Taxonomy ID: 1718
Lineage: cellular organisms; Bacteria; Bacillati; Actinomycetota; Actinomycetes; Mycobacteriales; Corynebacteriaceae; Corynebacterium
Glycoside Hydrolases (GH) in 22 proteins; GlycosylTransferases (GT) in 39 proteins; Carbohydrate Esterases (CE) in 5 proteins; Carbohydrate-Binding Modules (CBM) in 3 proteins

GH1
  A3654_14450 (fragment) [ANE09458.1]
GH3
  A3654_01820 [ANE07205.1]
  A3654_14495 [ANE09466.1]
GH13
  A3654_11215 [ANE08900.1]
  A3654_10335 [ANE08743.1]
  A3654_06595 [ANE08070.1]
  A3654_04755 [ANE07737.1]
GH15
  A3654_11035 [ANE08865.1]
GH16
  A3654_13210 [ANE09237.1]
GH32
  A3654_13360 [ANE09262.1]
  A3654_06040 [ANE07969.1]
GH33
  A3654_08265 [ANE08356.1]
GH39
  A3654_00195 [ANE06921.1]
GH76
  A3654_13950 [ANE09370.1]
GH77
  A3654_11190 [ANE08895.1]
GHnc
  A3654_05430 [ANE07861.1]
  A3654_04400 [ANE07671.1]
  A3654_04855 [ANE07751.1]
  A3654_04485 [ANE07686.1]
GT2
  A3654_03930 [ANE07589.1]
  A3654_03435 [ANE07497.1]
  A3654_01175 [ANE07093.1]
  A3654_07850 [ANE08283.1]
  A3654_03075 [ANE07432.1]
  A3654_12395 (fragment) [ANE09109.1]
  A3654_01865 [ANE07214.1]
  A3654_01855 [ANE07212.1]
  A3654_14640 [ANE09495.1]
GT2+GT2
  A3654_02040 [ANE07246.1]
GT4
  A3654_00190 (fragment) [ANE06920.1]
  A3654_02015 [ANE07242.1]
  A3654_01985 (fragment) [ANE07236.1]
  A3654_00150 [ANE06913.1]
  A3654_10645 [ANE08802.1]
  A3654_08795 [ANE08460.1]
  A3654_02250 [ANE07285.1]
  A3654_00180 [ANE06918.1]
  A3654_02605 [ANE07346.1]
  A3654_01990 [ANE07237.1]
  A3654_14535 [ANE09474.1]
  A3654_00175 [ANE06917.1]
  A3654_06045 [ANE07970.1]
GT20
  A3654_13285 [ANE09248.1]
GT28
  A3654_10505 [ANE08776.1]
GT35
  A3654_06985 [ANE08129.1]
GT39
  A3654_04760 [ANE07738.1]
GT51
  A3654_01625 [ANE07168.1]
  A3654_15465 [ANE09635.1]
GT53
  A3654_01120 [ANE07082.1]
GT81
  A3654_06020 [ANE07965.1]
GT85
  A3654_01125 [ANE07083.1]
GT87
  A3654_10595 [ANE08793.1]
  A3654_10600 [ANE08794.1]
GT87+GT87
  A3654_10615 [ANE08797.1]
GT89
  A3654_14625 [ANE09492.1]
GT119
  A3654_10510 [ANE08777.1]
  A3654_00305 [ANE06938.1]
GTnc
  A3654_02485 [ANE07326.1]
CE1
  A3654_14610 [ANE09489.1]
  A3654_14620 [ANE09491.1]
CE9
  A3654_13370 [ANE09264.1]
CE14
  A3654_05490 [ANE09787.1]
  A3654_05960 [ANE07953.1]
CBM48+GH13
  A3654_10280 [ANE08732.1]
  A3654_06590 [ANE08069.1]
  A3654_10365 [ANE08749.1]